Organism: Caballeronia terrestris. Proteins placed by automatic annotation (unreviewed entries).

Sub-pathway: protoheme from protoporphyrin-IX
Step 1 of 1: protoporphyrin ferrochelatase (EC 4.98.1.1); coproporphyrin ferrochelatase (EC 4.99.1.9). Genes: hemH (AWB67_04440, A0A158JX94)
  heme b + 2 H(+) = protoporphyrin IX + Fe(2+) [RHEA:22584]
  Fe-coproporphyrin III + 2 H(+) = coproporphyrin III + Fe(2+) [RHEA:49572]

Pathway: protoheme biosynthesis (porphyrin-containing compound metabolism) in Caballeronia terrestris.
